Folate biosynthesis - Rhizobium tropici
KEGG pathway rtr00790
Organism: Rhizobium tropici (Prokaryotes > Bacteria > Alphaproteobacteria > Rhizobium)
Genes are placed on KEGG's reference pathway by orthology. The organism may not use every step.
Class: Metabolism > Metabolism of cofactors and vitamins

Tetrahydrofolate biosynthesis, GTP => THF (module M00126, complete in this genome):
1) GTP => Formamidopyrimidine nucleoside triphosphate. GTP + H2O <=> Formamidopyrimidine nucleoside triphosphate (R00428, EC 3.5.4.16). Catalysed by GTP cyclohydrolase IA: folE (RTCIAT899_CH09375), RTCIAT899_PA00465.
2) Formamidopyrimidine nucleoside triphosphate => 2,5-Diaminopyrimidine nucleoside triphosphate. Formamidopyrimidine nucleoside triphosphate + H2O <=> 2,5-Diaminopyrimidine nucleoside triphosphate + Formate (R05046, EC 3.5.4.16). Catalysed by GTP cyclohydrolase IA: folE, RTCIAT899_PA00465.
3) 2,5-Diaminopyrimidine nucleoside triphosphate <=> 2,5-Diamino-6-(5'-triphosphoryl-3',4'-trihydroxy-2'-oxopentyl)-amino-4-oxopyrimidine (R05048, EC 3.5.4.16). Catalysed by GTP cyclohydrolase IA: folE, RTCIAT899_PA00465.
4) 2,5-Diamino-6-(5'-triphosphoryl-3',4'-trihydroxy-2'-oxopentyl)-amino-4-oxopyrimidine => 7,8-Dihydroneopterin 3'-triphosphate. 7,8-Dihydroneopterin 3'-triphosphate + H2O <=> 2,5-Diamino-6-(5'-triphosphoryl-3',4'-trihydroxy-2'-oxopentyl)-amino-4-oxopyrimidine (R04639, EC 3.5.4.16). Catalysed by GTP cyclohydrolase IA: folE, RTCIAT899_PA00465.
5) 7,8-Dihydroneopterin 3'-triphosphate => Dihydroneopterin phosphate. Reaction R04638. No gene is listed for this step.
6) Dihydroneopterin phosphate => 7,8-Dihydroneopterin. Reaction R04621. No gene is listed for this step.
* Alternative to steps 5-6: 7,8-Dihydroneopterin 3'-triphosphate => 7,8-Dihydroneopterin. 7,8-Dihydroneopterin 3'-triphosphate + 3 H2O <=> 7,8-Dihydroneopterin + 3 Orthophosphate (R04620, EC 3.1.3.1). Catalysed by alkaline phosphatase: RTCIAT899_PC07665.
7) 7,8-Dihydroneopterin => 6-(Hydroxymethyl)-7,8-dihydropterin. 7,8-Dihydroneopterin <=> Glycolaldehyde + 6-(Hydroxymethyl)-7,8-dihydropterin (R03504, EC 4.1.2.25). Catalysed by 7,8-dihydroneopterin aldolase/epimerase/oxygenase: folB (RTCIAT899_CH10000).
8) 6-(Hydroxymethyl)-7,8-dihydropterin => 6-Hydroxymethyl-7,8-dihydropterin diphosphate. ATP + 6-(Hydroxymethyl)-7,8-dihydropterin <=> AMP + 6-Hydroxymethyl-7,8-dihydropterin diphosphate (R03503, EC 2.7.6.3). Catalysed by 2-amino-4-hydroxy-6-hydroxymethyldihydropteridine diphosphokinase: folK (RTCIAT899_CH09995).
9) From the product of step 7: 6-(Hydroxymethyl)-7,8-dihydropterin => Dihydropteroate. 6-(Hydroxymethyl)-7,8-dihydropterin + 4-Aminobenzoate <=> Dihydropteroate + H2O (R03066, EC 2.5.1.15). Catalysed by dihydropteroate synthase: folP (RTCIAT899_CH10005).
10) From the product of step 8: 6-Hydroxymethyl-7,8-dihydropterin diphosphate => Dihydropteroate. 6-Hydroxymethyl-7,8-dihydropterin diphosphate + 4-Aminobenzoate <=> Diphosphate + Dihydropteroate (R03067, EC 2.5.1.15). Catalysed by dihydropteroate synthase: folP.
11) Dihydropteroate => Dihydrofolate. ATP + Dihydropteroate + L-Glutamate <=> ADP + Orthophosphate + Dihydrofolate (R02237, EC 6.3.2.12, 6.3.2.17). Catalysed by dihydrofolate synthase / folylpolyglutamate synthase: RTCIAT899_CH00140, RTCIAT899_CH10395.
12) Dihydrofolate <=> Tetrahydrofolate. Tetrahydrofolate + NAD+ <=> Dihydrofolate + NADH + H+ (R00936, EC 1.5.1.3). Catalysed by dihydrofolate reductase: folA (RTCIAT899_CH11060). Alternatively: Tetrahydrofolate + NADP+ <=> Dihydrofolate + NADPH + H+ (R00939, EC 1.5.1.3). Catalysed by dihydrofolate reductase: folA.

PreQ1 biosynthesis, GTP => 7-Aminomethyl-7-deazaguanine (module M00988, complete in this genome):
1) GTP => Formamidopyrimidine nucleoside triphosphate. Reaction R00428 (folE, RTCIAT899_PA00465), as in step 1 of module M00126.
2) Formamidopyrimidine nucleoside triphosphate => 2,5-Diaminopyrimidine nucleoside triphosphate. Reaction R05046 (folE, RTCIAT899_PA00465), as in step 2 of module M00126.
3) 2,5-Diaminopyrimidine nucleoside triphosphate => 2,5-Diamino-6-(5'-triphosphoryl-3',4'-trihydroxy-2'-oxopentyl)-amino-4-oxopyrimidine. Reaction R05048 (folE, RTCIAT899_PA00465), as in step 3 of module M00126.
4) 2,5-Diamino-6-(5'-triphosphoryl-3',4'-trihydroxy-2'-oxopentyl)-amino-4-oxopyrimidine => 7,8-Dihydroneopterin 3'-triphosphate. Reaction R04639 (folE, RTCIAT899_PA00465), as in step 4 of module M00126.
5) 7,8-Dihydroneopterin 3'-triphosphate => 6-Carboxy-5,6,7,8-tetrahydropterin. 7,8-Dihydroneopterin 3'-triphosphate + H2O <=> 6-Carboxy-5,6,7,8-tetrahydropterin + Acetaldehyde + Triphosphate (R09959, EC 4.1.2.50). Catalysed by 6-pyruvoyltetrahydropterin/6-carboxytetrahydropterin synthase: queD (RTCIAT899_PC05460).
6) 6-Carboxy-5,6,7,8-tetrahydropterin => 7-Carboxy-7-carbaguanine. 6-Carboxy-5,6,7,8-tetrahydropterin <=> 7-Carboxy-7-carbaguanine + Ammonia (R10002, EC 4.3.99.3). Catalysed by 7-carboxy-7-deazaguanine synthase: queE (RTCIAT899_PC05455).
7) 7-Carboxy-7-carbaguanine => 7-Cyano-7-carbaguanine. 2 ATP + Ammonia + 7-Carboxy-7-carbaguanine <=> 2 AMP + 2 Diphosphate + 7-Cyano-7-carbaguanine (R09978, EC 6.3.4.20). Catalysed by 7-cyano-7-deazaguanine synthase: RTCIAT899_PC05465.
8) 7-Cyano-7-carbaguanine => 7-Aminomethyl-7-carbaguanine. 7-Aminomethyl-7-carbaguanine + 2 NADP+ <=> 7-Cyano-7-carbaguanine + 2 NADPH + 2 H+ (R07605, EC 1.7.1.13). Catalysed by 7-cyano-7-deazaguanine reductase: queF (RTCIAT899_CH12925).

Molybdenum cofactor biosynthesis, GTP => molybdenum cofactor (module M00880, complete in this genome):
1) GTP => (8S)-3',8-Cyclo-7,8-dihydroguanosine 5'-triphosphate. GTP + S-Adenosyl-L-methionine + Reduced acceptor <=> (8S)-3',8-Cyclo-7,8-dihydroguanosine 5'-triphosphate + 5'-Deoxyadenosine + L-Methionine + Acceptor (R09394, EC 4.1.99.22). Catalysed by GTP 3',8-cyclase: moaA (RTCIAT899_CH10240).
2) (8S)-3',8-Cyclo-7,8-dihydroguanosine 5'-triphosphate => Precursor Z. (8S)-3',8-Cyclo-7,8-dihydroguanosine 5'-triphosphate + H2O <=> Precursor Z + Diphosphate (R11372, EC 4.6.1.17). Catalysed by cyclic pyranopterin monophosphate synthase: moaC (RTCIAT899_CH09220).
3) Precursor Z => Molybdopterin. Precursor Z + 2 Thiocarboxy-[sulfur-carrier protein] <=> Molybdopterin + 2 Sulfur-carrier protein (R09395, EC 2.8.1.12). Catalysed by molybdopterin synthase catalytic subunit: moaE (RTCIAT899_CH06275).
4) Molybdopterin => Adenylated molybdopterin. ATP + Molybdopterin <=> Diphosphate + Adenylated molybdopterin (R09726, EC 2.7.7.75). Catalysed by molybdopterin adenylyltransferase: moaB (RTCIAT899_CH04195).
5) Adenylated molybdopterin => Molybdoenzyme molybdenum cofactor. Adenylated molybdopterin + Molybdate <=> Molybdoenzyme molybdenum cofactor + AMP + H2O (R09735, EC 2.10.1.1). Catalysed by molybdopterin molybdotransferase: RTCIAT899_CH09225.

Further reactions:
* GTP => 2,5-Diamino-6-(5-phospho-D-ribosylamino)pyrimidin-4(3H)-one. GTP + 4 H2O <=> Formate + 2,5-Diamino-6-(5-phospho-D-ribosylamino)pyrimidin-4(3H)-one + 2 Orthophosphate (R00425, EC 3.5.4.25). Catalysed by 3,4-dihydroxy 2-butanone 4-phosphate synthase / GTP cyclohydrolase II: RTCIAT899_CH04470.
* 7,8-Dihydroneopterin 3'-triphosphate => 6-Pyruvoyltetrahydropterin. 7,8-Dihydroneopterin 3'-triphosphate <=> 6-Pyruvoyltetrahydropterin + Triphosphate (R04286, EC 4.2.3.12). Catalysed by 6-pyruvoyltetrahydropterin/6-carboxytetrahydropterin synthase: queD.
* 7,8-Dihydroneopterin => 7,8-Dihydroxanthopterin. 7,8-Dihydroneopterin + Oxygen <=> 7,8-Dihydroxanthopterin + Formate + Glycolaldehyde (R11037, EC 1.13.11.81). Catalysed by 7,8-dihydroneopterin aldolase/epimerase/oxygenase: folB.
* 7,8-Dihydroneopterin <=> 7,8-Dihydromonapterin (R11073, EC 5.1.99.8). Catalysed by 7,8-dihydroneopterin aldolase/epimerase/oxygenase: folB.
* Dihydrofolate <=> Folate. Dihydrofolate + NAD+ <=> Folate + NADH + H+ (R02235, EC 1.5.1.3). Catalysed by dihydrofolate reductase: folA.
* Folate => Tetrahydrofolate. Tetrahydrofolate + 2 NAD+ <=> Folate + 2 NADH + 2 H+ (R00937, EC 1.5.1.3). Catalysed by dihydrofolate reductase: folA.
* Tetrahydrofolate <=> THF-L-glutamate. ATP + Tetrahydrofolate + L-Glutamate <=> ADP + Orthophosphate + THF-L-glutamate (R00942, EC 6.3.2.17). Catalysed by dihydrofolate synthase / folylpolyglutamate synthase: RTCIAT899_CH00140, RTCIAT899_CH10395.
* Folate => Tetrahydrofolate. Tetrahydrofolate + 2 NADP+ <=> Folate + 2 NADPH + 2 H+ (R00940, EC 1.5.1.3). Catalysed by dihydrofolate reductase: folA.
* Dihydrofolate <=> Folate. Dihydrofolate + NADP+ <=> Folate + NADPH + H+ (R02236, EC 1.5.1.3). Catalysed by dihydrofolate reductase: folA.
* 4a-Hydroxytetrahydrobiopterin => Dihydrobiopterin. 4a-Hydroxytetrahydrobiopterin <=> Dihydrobiopterin + H2O (R04734, EC 4.2.1.96). Catalysed by 4a-hydroxytetrahydrobiopterin dehydratase: RTCIAT899_CH17040.
* 7,8-Dihydrobiopterin => Tetrahydrobiopterin. Tetrahydrobiopterin + NADP+ <=> 7,8-Dihydrobiopterin + NADPH + H+ (R11765, EC 1.5.1.3). Catalysed by dihydrofolate reductase: folA.
* Molybdoenzyme molybdenum cofactor => Guanylyl molybdenum cofactor. Molybdoenzyme molybdenum cofactor + GTP <=> Guanylyl molybdenum cofactor + Diphosphate (R11581, EC 2.7.7.77). Catalysed by molybdenum cofactor guanylyltransferase: mobA (RTCIAT899_CH10260).
* Chorismate => 4-Amino-4-deoxychorismate. Chorismate + L-Glutamine <=> 4-Amino-4-deoxychorismate + L-Glutamate (R01716, EC 2.6.1.85). Catalysed by para-aminobenzoate synthetase component I: pabB (RTCIAT899_CH15060).
* 4-Amino-4-deoxychorismate => 4-Aminobenzoate. 4-Amino-4-deoxychorismate <=> 4-Aminobenzoate + Pyruvate (R05553, EC 4.1.3.38). Catalysed by 4-amino-4-deoxychorismate lyase: RTCIAT899_CH15065.
* THF-polyglutamate <=> THF-polyglutamate. ATP + THF-polyglutamate(n) + L-Glutamate <=> ADP + Orthophosphate + THF-polyglutamate(n+1) (R04241, EC 6.3.2.17). Catalysed by dihydrofolate synthase / folylpolyglutamate synthase: RTCIAT899_CH00140, RTCIAT899_CH10395.

Other genes on the map:
* RTCIAT899_CH09710: 4-diphosphocytidyl-2C-methyl-D-erythritol synthase
* RTCIAT899_PA00120: hypothetical protein

Modules complete in this genome:
* Tetrahydrofolate biosynthesis, GTP => THF (M00126)
* Molybdenum cofactor biosynthesis, GTP => molybdenum cofactor (M00880)
* PreQ1 biosynthesis, GTP => 7-Aminomethyl-7-deazaguanine (M00988)
